# RNA biosynthesis > transcriptional regulation > NF-Y transcription factor complex > component NF-YB

Organism: Oryza sativa Japonica Group
Source: MapMan bin assignment (MapMan store resource 541)

Genes assigned to this bin (11):
- LOC107278457 (transcriptional activator hap3)
- LOC4330586 (nuclear transcription factor Y subunit B-3)
- LOC4330587 (nuclear transcription factor Y subunit B-1-like)
- LOC4333105 (nuclear transcription factor Y subunit B-8-like)
- LOC4339676 (nuclear transcription factor Y subunit B-4-like)
- LOC4340772 (nuclear transcription factor Y subunit B-10-like)
- LOC4343856 (nuclear transcription factor Y subunit B-10-like)
- LOC4344784 (nuclear transcription factor Y subunit B-11-like)
- LOC9266773 (nuclear transcription factor Y subunit B-1)
- LOC9268285 (nuclear transcription factor Y subunit B-2-like)
- LOC9268669 (nuclear transcription factor Y subunit B-3-like)

Identifier: 15.5.49.2
Parent bin: RNA biosynthesis > transcriptional regulation > NF-Y transcription factor complex
